Glycine, serine, alanine, and threonine metabolism in Verrucomicrobium spinosum DSM 4136 JCM 18804
Subsystem of EMBL GEMs Verrucomicrobium spinosum DSM 4136 JCM 18804, a genome-scale metabolic model of Verrucomicrobium spinosum DSM 4136 JCM 18804. It holds 4 reactions and 4 genes.
The model file names no subsystems; reactions are grouped by the subsystem or pathway that their identifiers have in BiGG, VMH, KEGG or MetaCyc, so a group may be only a fragment of its pathway.

- L-2-Amino-3-oxobutanoate + Coenzyme A => Acetyl-CoA + Glycine in the cytosol. Glycine C acetyltransferase  irreversible (EC 2.3.1.37), encoded by WP_009959143.1.
- L-Homoserine + Nicotinamide adenine dinucleotide <=> L-Aspartate 4-semialdehyde + H+ + Nicotinamide adenine dinucleotide - reduced in the cytosol. HSDx (EC 1.1.1.3), encoded by WP_029190157.1.
- L-Allo-threonine => Acetaldehyde + Glycine in the cytosol. L-allo-Threonine Aldolase (EC 4.1.2.5), encoded by WP_009959134.1 or WP_009962223.1.
- L-Threonine => Acetaldehyde + Glycine in the cytosol. Threonine aldolase (EC 4.1.2.5), encoded by WP_009959134.1 or WP_009962223.1.

Genes: WP_009959143.1, WP_029190157.1, WP_009959134.1, WP_009962223.1